Bacterial chemotaxis - Tumebacillus algifaecis
KEGG pathway tab02030
Organism: Tumebacillus algifaecis (Prokaryotes > Bacteria > Bacilli > Tumebacillus)
Projected from a reference pathway through KEGG orthologs, so not all of it need apply to this organism.
Class: Cellular Processes > Cell motility

Interactions and regulation (reference wiring, genes placed by orthology)
  Key: -> activation, -| inhibition, => induced expression, =| repressed expression, --- binding, -+- dissociation, ..> indirect effect, -/- lost interaction, ... state change.
  CIG75_11945 [cheA] -> CIG75_11995 [cheY]; CIG75_11950 [cheB] (phosphorylation)
  CIG75_11950 [cheB] -> CIG75_16510 [mcp] group (CIG75_16510 [mcp], CIG75_16515 [mcp], CIG75_17180 [mcp], CIG75_03735 [mcp], CIG75_08440 [mcp], CIG75_08485 [mcp], CIG75_08615 [mcp], CIG75_09155 [mcp], CIG75_01170 [mcp], CIG75_06230 [mcp], CIG75_10680 [mcp], CIG75_15330 [mcp], CIG75_15735 [mcp], CIG75_02235 [mcp]) (demethylation, inhibition)
  CIG75_16510 [mcp] group -> the complex of CIG75_11940 [cheW] + CIG75_11945 [cheA]
  CIG75_11995 [cheY] ..> the complex of CIG75_12000 [fliN] + CIG75_12005 [fliM] + CIG75_12060 [fliG]
  CIG75_11995 [cheY] -+- CIG75_11935 [cheC]
  CIG75_11935 [cheC] --- CIG75_11930 [cheD]
  CIG75_11930 [cheD] -> CIG75_16510 [mcp] group
  the complex of CIG75_12000 [fliN] + CIG75_12005 [fliM] + CIG75_12060 [fliG] ..> the complex of CIG75_17395 [motA] + CIG75_17390 [motB]
  CIG75_09675 [cheR] -> CIG75_16510 [mcp] group (methylation, inhibition)
  CIG75_07755 [cheX] -| CIG75_11995 [cheY] (dephosphorylation)
  CIG75_12000 [fliN] -| CIG75_11995 [cheY] (dephosphorylation)

Genes
  CIG75_16510: hypothetical protein [K03406]
  CIG75_16515: hypothetical protein [K03406]
  CIG75_17180: hypothetical protein [K03406]
  CIG75_03735: hypothetical protein [K03406]
  CIG75_08440: hypothetical protein [K03406]
  CIG75_08485: hypothetical protein [K03406]
  CIG75_08615: hypothetical protein [K03406]
  CIG75_09155: hypothetical protein [K03406]
  CIG75_01170: hypothetical protein [K03406]
  CIG75_06230: hypothetical protein [K03406]
  CIG75_10680: hypothetical protein [K03406]
  CIG75_15330: hypothetical protein [K03406]
  CIG75_15735: hypothetical protein [K03406]
  CIG75_02235: hypothetical protein [K03406]
  CIG75_11945: chemotaxis protein CheA [K03407; EC 2.7.13.3]
  CIG75_11940: chemotaxis protein CheW [K03408]
  CIG75_11995: two-component system response regulator [K03413]
  CIG75_11935: CheY-P-specific phosphatase CheC [K03410]
  CIG75_07755: hypothetical protein [K03409]
  CIG75_11950: chemotaxis response regulator protein-glutamate methylesterase [K03412; EC 3.1.1.61, 3.5.1.44]
  CIG75_11930: chemotaxis protein CheD [K03411; EC 3.5.1.44]
  CIG75_09675: chemotaxis protein CheR [K00575; EC 2.1.1.80]
  CIG75_12060: flagellar motor switch protein FliG [K02410]
  CIG75_12005: flagellar motor switch protein FliM [K02416]
  CIG75_12000: flagellar motor switch phosphatase FliY [K02417]
  CIG75_17395: motility protein A [K02556]
  CIG75_17390: hypothetical protein [K02557]
